Pathway: Fatty acid degradation - Vibrio sinaloensis
KEGG pathway vsi00071
Organism: Vibrio sinaloensis (Prokaryotes > Bacteria > other Gammaproteobacteria > Vibrio)
Projected from a reference pathway through KEGG orthologs, so not all of it need apply to this organism.
Class: Metabolism > Lipid metabolism

## beta-Oxidation (module M00087, complete in this genome)
1. Palmitoyl-CoA => trans-Hexadec-2-enoyl-CoA. Palmitoyl-CoA + FAD <=> trans-Hexadec-2-enoyl-CoA + FADH2 (R01279, EC 1.3.99.-). Catalysed by acyl-CoA dehydrogenase: fadE (MTO69_03255), MTO69_08345.
2. trans-Hexadec-2-enoyl-CoA <=> (S)-3-Hydroxyhexadecanoyl-CoA. (S)-3-Hydroxyhexadecanoyl-CoA <=> trans-Hexadec-2-enoyl-CoA + H2O (R04738, EC 4.2.1.17). Catalysed by 3-hydroxyacyl-CoA dehydrogenase / enoyl-CoA hydratase / 3-hydroxybutyryl-CoA epimerase: fadJ (MTO69_09090); 3-hydroxyacyl-CoA dehydrogenase / enoyl-CoA hydratase / 3-hydroxybutyryl-CoA epimerase / enoyl-CoA isomerase: fadB (MTO69_13495).
3. (S)-3-Hydroxyhexadecanoyl-CoA <=> 3-Oxopalmitoyl-CoA. (S)-3-Hydroxyhexadecanoyl-CoA + NAD+ <=> 3-Oxopalmitoyl-CoA + NADH + H+ (R04737, EC 1.1.1.35). Catalysed by 3-hydroxyacyl-CoA dehydrogenase / enoyl-CoA hydratase / 3-hydroxybutyryl-CoA epimerase: fadJ; 3-hydroxyacyl-CoA dehydrogenase / enoyl-CoA hydratase / 3-hydroxybutyryl-CoA epimerase / enoyl-CoA isomerase: fadB.
4. 3-Oxopalmitoyl-CoA <=> Tetradecanoyl-CoA + Acetyl-CoA. Tetradecanoyl-CoA + Acetyl-CoA <=> CoA + 3-Oxopalmitoyl-CoA (R03991, EC 2.3.1.16). Catalysed by acetyl-CoA acyltransferase: fadI (MTO69_09095), fadA (MTO69_13500).
5. Tetradecanoyl-CoA => trans-Tetradec-2-enoyl-CoA. Tetradecanoyl-CoA + FAD <=> trans-Tetradec-2-enoyl-CoA + FADH2 (R03990, EC 1.3.99.-). Catalysed by acyl-CoA dehydrogenase: fadE, MTO69_08345.
6. trans-Tetradec-2-enoyl-CoA <=> (S)-3-Hydroxytetradecanoyl-CoA. (S)-3-Hydroxytetradecanoyl-CoA <=> trans-Tetradec-2-enoyl-CoA + H2O (R04740, EC 4.2.1.17). Catalysed by 3-hydroxyacyl-CoA dehydrogenase / enoyl-CoA hydratase / 3-hydroxybutyryl-CoA epimerase: fadJ; 3-hydroxyacyl-CoA dehydrogenase / enoyl-CoA hydratase / 3-hydroxybutyryl-CoA epimerase / enoyl-CoA isomerase: fadB.
7. (S)-3-Hydroxytetradecanoyl-CoA <=> 3-Oxotetradecanoyl-CoA. (S)-3-Hydroxytetradecanoyl-CoA + NAD+ <=> 3-Oxotetradecanoyl-CoA + NADH (R04739, EC 1.1.1.35). Catalysed by 3-hydroxyacyl-CoA dehydrogenase / enoyl-CoA hydratase / 3-hydroxybutyryl-CoA epimerase: fadJ; 3-hydroxyacyl-CoA dehydrogenase / enoyl-CoA hydratase / 3-hydroxybutyryl-CoA epimerase / enoyl-CoA isomerase: fadB.
8. 3-Oxotetradecanoyl-CoA <=> Lauroyl-CoA + Acetyl-CoA. Lauroyl-CoA + Acetyl-CoA <=> CoA + 3-Oxotetradecanoyl-CoA (R03858, EC 2.3.1.16). Catalysed by acetyl-CoA acyltransferase: fadI, fadA.
9. Lauroyl-CoA => 2-trans-Dodecenoyl-CoA. Lauroyl-CoA + FAD <=> 2-trans-Dodecenoyl-CoA + FADH2 (R03857, EC 1.3.99.-). Catalysed by acyl-CoA dehydrogenase: fadE, MTO69_08345.
10. 2-trans-Dodecenoyl-CoA <=> (S)-3-Hydroxydodecanoyl-CoA. (S)-3-Hydroxydodecanoyl-CoA <=> 2-trans-Dodecenoyl-CoA + H2O (R04170, EC 4.2.1.17). Catalysed by 3-hydroxyacyl-CoA dehydrogenase / enoyl-CoA hydratase / 3-hydroxybutyryl-CoA epimerase: fadJ; 3-hydroxyacyl-CoA dehydrogenase / enoyl-CoA hydratase / 3-hydroxybutyryl-CoA epimerase / enoyl-CoA isomerase: fadB.
11. (S)-3-Hydroxydodecanoyl-CoA <=> 3-Oxododecanoyl-CoA. (S)-3-Hydroxydodecanoyl-CoA + NAD+ <=> 3-Oxododecanoyl-CoA + NADH + H+ (R04741, EC 1.1.1.35). Catalysed by 3-hydroxyacyl-CoA dehydrogenase / enoyl-CoA hydratase / 3-hydroxybutyryl-CoA epimerase: fadJ; 3-hydroxyacyl-CoA dehydrogenase / enoyl-CoA hydratase / 3-hydroxybutyryl-CoA epimerase / enoyl-CoA isomerase: fadB.
12. 3-Oxododecanoyl-CoA <=> Decanoyl-CoA + Acetyl-CoA. Decanoyl-CoA + Acetyl-CoA <=> CoA + 3-Oxododecanoyl-CoA (R04742, EC 2.3.1.16). Catalysed by acetyl-CoA acyltransferase: fadI, fadA.
13. Decanoyl-CoA => trans-Dec-2-enoyl-CoA. Decanoyl-CoA + FAD <=> trans-Dec-2-enoyl-CoA + FADH2 (R04754, EC 1.3.99.-). Catalysed by acyl-CoA dehydrogenase: fadE, MTO69_08345.
14. trans-Dec-2-enoyl-CoA <=> (S)-Hydroxydecanoyl-CoA. (S)-Hydroxydecanoyl-CoA <=> trans-Dec-2-enoyl-CoA + H2O (R04744, EC 4.2.1.17). Catalysed by 3-hydroxyacyl-CoA dehydrogenase / enoyl-CoA hydratase / 3-hydroxybutyryl-CoA epimerase: fadJ; 3-hydroxyacyl-CoA dehydrogenase / enoyl-CoA hydratase / 3-hydroxybutyryl-CoA epimerase / enoyl-CoA isomerase: fadB.
15. (S)-Hydroxydecanoyl-CoA <=> 3-Oxodecanoyl-CoA. Reaction R04743. No gene is listed for this step.
16. 3-Oxodecanoyl-CoA <=> Octanoyl-CoA + Acetyl-CoA. Octanoyl-CoA + Acetyl-CoA <=> CoA + 3-Oxodecanoyl-CoA (R03778, EC 2.3.1.16). Catalysed by acetyl-CoA acyltransferase: fadI, fadA.
17. Octanoyl-CoA => trans-Oct-2-enoyl-CoA. Octanoyl-CoA + FAD <=> trans-Oct-2-enoyl-CoA + FADH2 (R03777, EC 1.3.99.-). Catalysed by acyl-CoA dehydrogenase: fadE, MTO69_08345.
18. trans-Oct-2-enoyl-CoA <=> (S)-3-Hydroxyoctanoyl-CoA. (S)-3-Hydroxyoctanoyl-CoA <=> trans-Oct-2-enoyl-CoA + H2O (R04746, EC 4.2.1.17). Catalysed by 3-hydroxyacyl-CoA dehydrogenase / enoyl-CoA hydratase / 3-hydroxybutyryl-CoA epimerase: fadJ; 3-hydroxyacyl-CoA dehydrogenase / enoyl-CoA hydratase / 3-hydroxybutyryl-CoA epimerase / enoyl-CoA isomerase: fadB.
19. (S)-3-Hydroxyoctanoyl-CoA <=> 3-Oxooctanoyl-CoA. (S)-3-Hydroxyoctanoyl-CoA + NAD+ <=> 3-Oxooctanoyl-CoA + NADH + H+ (R04745, EC 1.1.1.35). Catalysed by 3-hydroxyacyl-CoA dehydrogenase / enoyl-CoA hydratase / 3-hydroxybutyryl-CoA epimerase: fadJ; 3-hydroxyacyl-CoA dehydrogenase / enoyl-CoA hydratase / 3-hydroxybutyryl-CoA epimerase / enoyl-CoA isomerase: fadB.
20. 3-Oxooctanoyl-CoA <=> Hexanoyl-CoA + Acetyl-CoA. Hexanoyl-CoA + Acetyl-CoA <=> CoA + 3-Oxooctanoyl-CoA (R04747, EC 2.3.1.16). Catalysed by acetyl-CoA acyltransferase: fadI, fadA.
21. Hexanoyl-CoA => trans-Hex-2-enoyl-CoA. Hexanoyl-CoA + FAD <=> trans-Hex-2-enoyl-CoA + FADH2 (R04751, EC 1.3.99.-). Catalysed by acyl-CoA dehydrogenase: fadE, MTO69_08345.
22. trans-Hex-2-enoyl-CoA <=> (S)-Hydroxyhexanoyl-CoA. (S)-Hydroxyhexanoyl-CoA <=> trans-Hex-2-enoyl-CoA + H2O (R04749, EC 4.2.1.17). Catalysed by 3-hydroxyacyl-CoA dehydrogenase / enoyl-CoA hydratase / 3-hydroxybutyryl-CoA epimerase: fadJ; 3-hydroxyacyl-CoA dehydrogenase / enoyl-CoA hydratase / 3-hydroxybutyryl-CoA epimerase / enoyl-CoA isomerase: fadB.
23. (S)-Hydroxyhexanoyl-CoA <=> 3-Oxohexanoyl-CoA. (S)-Hydroxyhexanoyl-CoA + NAD+ <=> 3-Oxohexanoyl-CoA + NADH + H+ (R04748, EC 1.1.1.35). Catalysed by 3-hydroxyacyl-CoA dehydrogenase / enoyl-CoA hydratase / 3-hydroxybutyryl-CoA epimerase: fadJ; 3-hydroxyacyl-CoA dehydrogenase / enoyl-CoA hydratase / 3-hydroxybutyryl-CoA epimerase / enoyl-CoA isomerase: fadB.
24. 3-Oxohexanoyl-CoA <=> Butanoyl-CoA + Acetyl-CoA. Acetyl-CoA + Butanoyl-CoA <=> CoA + 3-Oxohexanoyl-CoA (R01177, EC 2.3.1.16, 2.3.1.9). Catalysed by acetyl-CoA C-acetyltransferase: MTO69_14410, MTO69_14630, MTO69_14735; acetyl-CoA acyltransferase: fadI, fadA.
25. Butanoyl-CoA => Crotonoyl-CoA. Butanoyl-CoA + FAD <=> FADH2 + Crotonoyl-CoA (R01175, EC 1.3.99.-). Catalysed by acyl-CoA dehydrogenase: fadE, MTO69_08345.
26. Crotonoyl-CoA <=> (S)-3-Hydroxybutanoyl-CoA. (S)-3-Hydroxybutanoyl-CoA <=> Crotonoyl-CoA + H2O (R03026, EC 4.2.1.17). Catalysed by 3-hydroxyacyl-CoA dehydrogenase / enoyl-CoA hydratase / 3-hydroxybutyryl-CoA epimerase: fadJ; 3-hydroxyacyl-CoA dehydrogenase / enoyl-CoA hydratase / 3-hydroxybutyryl-CoA epimerase / enoyl-CoA isomerase: fadB.
27. (S)-3-Hydroxybutanoyl-CoA <=> Acetoacetyl-CoA. (S)-3-Hydroxybutanoyl-CoA + NAD+ <=> Acetoacetyl-CoA + NADH + H+ (R01975, EC 1.1.1.35). Catalysed by 3-hydroxyacyl-CoA dehydrogenase / enoyl-CoA hydratase / 3-hydroxybutyryl-CoA epimerase: fadJ; 3-hydroxyacyl-CoA dehydrogenase / enoyl-CoA hydratase / 3-hydroxybutyryl-CoA epimerase / enoyl-CoA isomerase: fadB.
28. Acetoacetyl-CoA <=> Acetyl-CoA. 2 Acetyl-CoA <=> CoA + Acetoacetyl-CoA (R00238, EC 2.3.1.16, 2.3.1.9). Catalysed by acetyl-CoA C-acetyltransferase: MTO69_14410, MTO69_14630, MTO69_14735; acetyl-CoA acyltransferase: fadI, fadA.

## Further reactions
* Hexadecanoic acid <=> Palmitoyl-CoA. ATP + Hexadecanoic acid + CoA <=> AMP + Palmitoyl-CoA + Diphosphate (R01280, EC 6.2.1.3). Catalysed by long-chain-fatty-acid---CoA ligase: MTO69_02135, fadD (MTO69_04570), MTO69_10750.
* (S)-3-Hydroxybutanoyl-CoA <=> (R)-3-Hydroxybutanoyl-CoA (R03276, EC 5.1.2.3). Catalysed by 3-hydroxyacyl-CoA dehydrogenase / enoyl-CoA hydratase / 3-hydroxybutyryl-CoA epimerase: fadJ; 3-hydroxyacyl-CoA dehydrogenase / enoyl-CoA hydratase / 3-hydroxybutyryl-CoA epimerase / enoyl-CoA isomerase: fadB.
* cis,cis-3,6-Dodecadienoyl-CoA <=> trans,cis-Lauro-2,6-dienoyl-CoA (R04756, EC 5.3.3.8). Catalysed by 3-hydroxyacyl-CoA dehydrogenase / enoyl-CoA hydratase / 3-hydroxybutyryl-CoA epimerase / enoyl-CoA isomerase: fadB.
* Primary alcohol <=> Aldehyde. Primary alcohol + NAD+ <=> Aldehyde + NADH + H+ (R00623, EC 1.1.1.1). Catalysed by S-(hydroxymethyl)glutathione dehydrogenase / alcohol dehydrogenase: MTO69_09920; acetaldehyde dehydrogenase / alcohol dehydrogenase: adhE (MTO69_04275); alcohol dehydrogenase: yiaY (MTO69_15100).

## Compounds on the reference map, across all species
CoA; Acetyl-CoA; Aldehyde; Butanoyl-CoA; Palmitoyl-CoA; Fatty acid; Primary alcohol; Acyl-carrier protein; Hexadecanoic acid; Acetoacetyl-CoA; Reduced rubredoxin; Oxidized rubredoxin; Glutarate; Hexadecanal; Glutaryl-CoA; Long-chain fatty acid; 1-Hexadecanol; Crotonoyl-CoA; (S)-3-Hydroxybutanoyl-CoA; Alkane; Lauroyl-CoA; Octanoyl-CoA; Tetradecanoyl-CoA; L-Palmitoylcarnitine; 2-trans-Dodecenoyl-CoA; omega-Hydroxy fatty acid; (R)-3-Hydroxybutanoyl-CoA; alpha-Hydroxy fatty acid; (S)-3-Hydroxyhexadecanoyl-CoA; 3-Oxopalmitoyl-CoA; (S)-3-Hydroxytetradecanoyl-CoA; 3-Oxotetradecanoyl-CoA; (S)-3-Hydroxydodecanoyl-CoA; 3-Oxododecanoyl-CoA; (S)-Hydroxydecanoyl-CoA; 3-Oxodecanoyl-CoA; (S)-3-Hydroxyoctanoyl-CoA; 3-Oxooctanoyl-CoA; (S)-Hydroxyhexanoyl-CoA; 3-Oxohexanoyl-CoA; Hexanoyl-CoA; trans-Hex-2-enoyl-CoA; trans-Hexadec-2-enoyl-CoA; trans-Tetradec-2-enoyl-CoA; Decanoyl-CoA; trans-Dec-2-enoyl-CoA; trans-Oct-2-enoyl-CoA; trans,cis-Lauro-2,6-dienoyl-CoA; cis,cis-3,6-Dodecadienoyl-CoA; Long-chain acyl-[acyl-carrier protein]

## Modules complete in this genome
* beta-Oxidation, acyl-CoA synthesis (M00086)
* beta-Oxidation (M00087)

## Related pathways
* Citrate cycle (TCA cycle); Fatty acid biosynthesis; Glycerolipid metabolism; Glyoxylate and dicarboxylate metabolism; Butanoate metabolism
